DNA replication - Mus pahari (shrew mouse)
KEGG pathway mpah03030
Organism: Mus pahari (shrew mouse) (Eukaryotes > Animals > Mammals > Rodents)
Derived from the reference map by orthology, which does not show that the pathway is active here.
Class: Genetic Information Processing > Replication and repair

A complex network of interacting proteins and enzymes is required for DNA replication. Generally, DNA replication follows a multistep enzymatic pathway. At the DNA replication fork, a DNA helicase (DnaB or MCM complex) precedes the DNA synthetic machinery and unwinds the duplex parental DNA in cooperation with the SSB or RPA. On the leading strand, replication occurs continuously in a 5 to 3 direction, whereas on the lagging strand, DNA replication occurs discontinuously by synthesis and joining of short Okazaki fragments. In prokaryotes, the leading strand replication apparatus consists of a DNA polymerase (pol III core), a sliding clamp (beta), and a clamp loader (gamma delta complex). The DNA primase (DnaG) is needed to form RNA primers. Normally, during replication of the lagging-strand DNA template, an RNA primer is removed either by an RNase H or by the 5 to 3 exonuclease activity of DNA pol I, and the DNA ligase joins the Okazaki fragments. In eukaryotes, three DNA polymerases (alpha, delta, and epsilon) have been identified. DNA primase forms a permanent complex with DNA polymerase alpha. PCNA and RFC function as a clamp and a clamp loader. FEN 1 and RNase H1 remove the RNA from the Okazaki fragments and DNA ligase I joins the DNA.

Genes
- Rfc2 (110312848): replication factor [K10755]
- Rfc3 (110312854): replication factor [K10756]
- Rfc5 (110312901): replication factor [K10756]
- Pola1 (110313488): DNA polymerase alpha catalytic subunit [K02320; EC 2.7.7.7]
- Mcm2 (110314858): DNA replication licensing factor MCM2 isoform X1 [K02540; EC 5.6.2.3]
- Pole4 (110316468): DNA polymerase epsilon subunit 4 isoform X1 [K03506; EC 2.7.7.7]
- Ssbp1 (110316584): single-stranded DNA-binding protein, mitochondrial [K03111]
- 110316683: single-stranded DNA-binding protein [K03111]
- Rpa3 (110317201): replication protein [K10740]
- Pold1 (110317921): DNA polymerase delta catalytic subunit [K02327; EC 2.7.7.7]
- Pcna (110318283): proliferating cell nuclear antigen isoform X1 [K04802]
- Fen1 (110319853): flap endonuclease 1 [K04799; EC 3.1.-.-]
- Mcm3 (110321301): DNA replication licensing factor MCM3 [K02541; EC 5.6.2.3]
- Mcm6 (110321456): DNA replication licensing factor MCM6 [K02542; EC 5.6.2.3]
- Prim2 (110321555): DNA primase large subunit [K02685]
- Pola2 (110322357): DNA polymerase alpha subunit [K02321]
- Pole3 (110323429): DNA polymerase epsilon subunit 3 [K02326; EC 2.7.7.7]
- Rpa2 (110323433): replication protein [K10739]
- Pole2 (110324262): DNA polymerase epsilon subunit 2 isoform X1 [K02325; EC 2.7.7.7]
- Pold4 (110324536): DNA polymerase delta subunit 4 [K03505]
- Rnaseh1 (110324727): ribonuclease H1 [K03469; EC 3.1.26.4]
- Rnaseh2b (110325098): ribonuclease H2 subunit [K10744]
- Prim1 (110326432): DNA primase small subunit [K02684; EC 2.7.7.102]
- Pold3 (110326528): DNA polymerase delta subunit 3 [K03504]
- Dna2 (110327132): DNA replication ATP-dependent helicase/nuclease DNA2 [K10742; EC 5.6.2.3, 3.1.-.-]
- Mcm4 (110329521): DNA replication licensing factor MCM4 [K02212; EC 5.6.2.3]
- Rfc4 (110330023): LOW QUALITY PROTEIN: replication factor [K10755]
- Rfc1 (110330390): replication factor [K10754]
- 110330937: LOW QUALITY PROTEIN: ribonuclease H2 subunit B-like [K10744]
- Pold2 (110330970): DNA polymerase delta subunit 2 [K02328]
- Rpa1 (110332667): replication protein [K07466]
- Rnaseh2c (110332966): ribonuclease H2 subunit [K10745]
- Mcm5 (110336228): DNA replication licensing factor MCM5 isoform X1 [K02209; EC 5.6.2.3]
- Lig1 (110336646): DNA ligase 1 isoform X1 [K10747; EC 6.5.1.1, 6.5.1.6, 6.5.1.7]
- Rnaseh2a (110337591): ribonuclease H2 subunit [K10743; EC 3.1.26.4]
- Pole (110339101): DNA polymerase epsilon catalytic subunit [K02324; EC 2.7.7.7]
- Mcm7 (110339113): DNA replication licensing factor MCM7 [K02210; EC 5.6.2.3]
